Pyridoxine 5'-phosphate biosynthesis in Elizabethkingia occulta

Class: Cofactor biosynthesis. Proteins placed by automatic annotation (unreviewed entries).

Sub-pathway: pyridoxine 5'-phosphate from D-erythrose 4-phosphate
Step 3 of 5: phosphoserine transaminase (EC 2.6.1.52). Genes: serC (BAZ10_18505, A0A1T3MWQ4)
  O-phospho-L-serine + 2-oxoglutarate = 3-phosphooxypyruvate + L-glutamate [RHEA:14329]
  4-(phosphooxy)-L-threonine + 2-oxoglutarate = (R)-3-hydroxy-2-oxo-4-phosphooxybutanoate + L-glutamate [RHEA:16573]
Step 5 of 5: pyridoxine 5'-phosphate synthase (EC 2.6.99.2). Genes: pdxJ (BAZ10_15720, A0A1T3MSG0)
  3-amino-2-oxopropyl phosphate + 1-deoxy-D-xylulose 5-phosphate = pyridoxine 5'-phosphate + phosphate + 2 H2O + H(+) [RHEA:15265]
